Organism: Schrenkiella parvula
Source: MapMan bin assignment (PLAZA 5.0)

Structure (60):
Sp1g03720, Sp1g05490, Sp1g06390, Sp1g06820, Sp1g07510, Sp1g07810, Sp1g18410, Sp1g18420, Sp1g37780, Sp1g39310, Sp1g41270, Sp2g05210, Sp2g06530, Sp2g20830, Sp2g23750, Sp2g26640, Sp3g07850, Sp3g11550, Sp3g13890, Sp3g18710, Sp3g29820, Sp3g30920, Sp3g31490, Sp4g11580, Sp4g11600,
Sp4g13160, Sp4g15180, Sp4g16720, Sp4g19900, Sp4g21200, Sp5g07880, Sp5g08650, Sp5g08710, Sp5g10390, Sp5g13310, Sp5g15350, Sp5g15570, Sp5g15620, Sp5g30720, Sp5g31230, Sp6g06370, Sp6g16600, Sp6g17570, Sp6g21360, Sp6g21570, Sp6g21620, Sp6g22520, Sp6g31050, Sp6g32510, Sp6g33050,
Sp6g33060, Sp7g21760, Sp7g24590, Sp7g25150, Sp7g33350, Sp7g35830, Sp7g35840, SpUn0002_0190, SpUn0748_0010, SpUn0962_0010

Histone chaperone activities (20):
Sp6g06780, Sp7g03970, Sp2g17380, Sp3g11990, Sp3g29950, Sp6g18650, Sp5g20320, Sp5g32490, Sp7g24130, Sp2g27690, Sp1g19140, Sp6g19890, Sp7g30590, Sp1g16780, Sp5g21700, Sp3g32860, Sp3g32900, Sp7g34580, Sp5g16690, Sp5g16720

Post-translational histone modification (172):
Sp3g20730, Sp3g19820, Sp6g24430, Sp6g38510, Sp2g10490, Sp1g17240, Sp5g33400, Sp7g12470, Sp3g02180, Sp4g14400, Sp5g31860, Sp2g22990, Sp3g31340, Sp5g34070, Sp1g36800, Sp1g01720, Sp2g27670, Sp4g02670, Sp6g01900, SpUn0027_0080, Sp1g14860, Sp5g13610, Sp5g22160, Sp3g11880, Sp1g20410,
Sp5g03220, Sp5g16560, Sp6g30950, Sp2g29070, Sp3g10370, Sp3g09480, Sp7g20290, Sp5g17930, Sp1g38120, Sp1g07100, Sp7g19550, Sp5g29110, Sp3g18830, Sp2g04710, Sp4g29200, Sp5g13800, Sp5g30200, Sp6g36240, Sp2g22840, Sp6g19100, Sp1g07660, Sp4g26230, Sp7g36730, Sp6g32070, Sp1g24550,
Sp3g00760, Sp5g12420, Sp7g12630, Sp2g13700, Sp6g29020, Sp2g29020, Sp4g17160, Sp3g20740, Sp7g31180, Sp4g21320, Sp1g08060, Sp2g30450, Sp1g16390, Sp6g37250, Sp5g12250, Sp1g07280, Sp6g38980, Sp6g22690, Sp7g34940, SpUn0127_0010, Sp6g34070, Sp7g25880, Sp6g04540, Sp7g28080, Sp3g05880,
Sp6g33660, Sp6g22910, Sp4g05430, Sp6g23950, Sp4g17930, Sp1g09080, Sp1g22270, Sp1g07930, Sp6g01160, Sp3g11870, Sp3g33020, Sp4g13000, Sp7g14830, Sp3g31430, Sp6g19890, Sp1g10640, Sp4g05720, Sp5g10010, Sp2g21680, Sp6g36070, Sp3g19340, Sp4g02390, Sp7g27370, Sp2g24350, Sp3g21950,
Sp1g26690, Sp1g02630, Sp2g19400, Sp6g10190, Sp3g21980, Sp7g17270, Sp3g31350, Sp4g13130, Sp6g02690, Sp3g16610, Sp3g19020, Sp7g33860, Sp2g26210, Sp3g11140, Sp7g29810, Sp6g36310, Sp2g09100, Sp4g26510, Sp2g08820, Sp3g18760, Sp2g29340, Sp1g41590, Sp6g33610, Sp3g08660, Sp7g08040,
Sp3g22200, Sp7g37620, Sp3g33010, SpUn0007_0200, Sp1g22050, Sp7g28740, Sp6g26530, Sp1g12870, Sp6g15560, Sp5g00260, Sp2g01130, Sp3g06550, Sp2g21540, Sp7g18765, Sp3g16320, Sp3g32350, Sp2g26240, Sp6g26130, Sp7g30600, Sp1g14830, Sp1g38400, Sp7g10520, Sp2g02310, Sp3g03280, Sp1g05500,
Sp1g01600, Sp6g17670, Sp2g06730, Sp6g34450, Sp4g27520, Sp2g11700, Sp3g02910, Sp4g27680, Sp7g19680, Sp5g16430, Sp5g13600, Sp4g10680, SpUn0079_0020, Sp5g32470, Sp3g22600, Sp5g25180, Sp7g13400, Sp5g34050, Sp7g07100, Sp3g02720, Sp6g13430, Sp5g01630

Nucleosome remodeling (86):
Sp1g02610 Sp1g03980 Sp1g07260 Sp1g16390 Sp1g16640 Sp1g16910 Sp1g18380 Sp1g19260 Sp1g24700 Sp1g35260 Sp1g37240 Sp2g03350 Sp2g06300 Sp2g09000 Sp2g09650 Sp2g10490 Sp2g13510 Sp2g17980 Sp2g20130 Sp2g21950 Sp2g27010 Sp2g29020 Sp3g00610 Sp3g02460 Sp3g04950
Sp3g05320 Sp3g05650 Sp3g06180 Sp3g10570 Sp3g10970 Sp3g15720 Sp3g17280 Sp3g18040 Sp3g20680 Sp3g26880 Sp3g29950 Sp3g31430 Sp4g04150 Sp4g15040 Sp4g15960 Sp4g19020 Sp4g21400 Sp4g23090 Sp4g27050 Sp4g28080 Sp4g29200 Sp4g29290 Sp4g29560 Sp5g02420 Sp5g05300
Sp5g07960 Sp5g08110 Sp5g18450 Sp5g22200 Sp5g29110 Sp5g29910 Sp5g31530 Sp6g16970 Sp6g17140 Sp6g18030 Sp6g20150 Sp6g22660 Sp6g22670 Sp6g22910 Sp6g25110 Sp6g25710 Sp6g26710 Sp6g28540 Sp6g29850 Sp6g31240 Sp6g34250 Sp6g34970 Sp6g35000 Sp6g35120 Sp6g37710
Sp7g03230 Sp7g03880 Sp7g13280 Sp7g16850 Sp7g20440 Sp7g29720 Sp7g30330 Sp7g32230 Sp7g37280 SpUn0049_0050 SpUn0847_0010

DNA methylation (81):
Sp1g04750, Sp1g04800, Sp1g04950, Sp1g10040, Sp1g12150, Sp1g13530, Sp1g13660, Sp1g14210, Sp1g17020, Sp1g18570, Sp1g27100, Sp1g35860, Sp1g40830, Sp2g13160, Sp2g19890, Sp2g21930, Sp2g23630, Sp2g27450, Sp2g28030, Sp2g29930, Sp3g10690, Sp3g13180, Sp3g13330, Sp3g13880, Sp3g14110,
Sp3g16490, Sp3g18430, Sp3g20440, Sp3g29660, Sp3g29760, Sp4g01540, Sp4g01970, Sp4g04310, Sp4g04320, Sp4g08240, Sp4g12860, Sp4g15300, Sp4g15600, Sp4g18800, Sp4g29940, Sp5g00490, Sp5g11090, Sp5g12830, Sp5g13340, Sp5g15120, Sp5g17310, Sp5g18050, Sp5g22570, Sp5g24600, Sp5g28060,
Sp5g34970, Sp6g06280, Sp6g12880, Sp6g17310, Sp6g21060, Sp6g21070, Sp6g21470, Sp6g23370, Sp6g23510, Sp6g24000, Sp6g29410, Sp6g30850, Sp6g32130, Sp6g33810, Sp6g37300, Sp6g37860, Sp6g38200, Sp6g38450, Sp7g07070, Sp7g11030, Sp7g16860, Sp7g17750, Sp7g22960, Sp7g24970, Sp7g29130,
Sp7g31790, Sp7g34010, SpUn0002_0620, SpUn0005_0170, SpUn0417_0010, SpUn1326_0010

Organelle machinery (5):
Sp1g27440 Sp2g15690 Sp3g02570 Sp3g28300 Sp5g10100

MapMan bin: Chromatin organisation
Identifier: 12
Child terms with annotated genes: Chromatin organisation > chromatin structure (60); Chromatin organisation > histone chaperone activities (20); Chromatin organisation > post-translational histone modification (172); Chromatin organisation > nucleosome remodeling (86); Chromatin organisation > DNA methylation (81); Chromatin organisation > organelle machinery (5)
